A KEGG organism pathway
Organism: Coprinopsis cinerea (gray shag) (Eukaryotes > Fungi > Basidiomycetes > Agaricomycetes)
Genes are placed on KEGG's reference pathway by orthology. The organism may not use every step.

## Genes
- CC1G_14395: ATP-dependent DNA helicase pcra [K03657; EC 5.6.2.4]
- CC1G_07970: DNA mismatch repair protein [K10858]
- CC1G_05322: DNA binding protein [K08734]
- CC1G_07657: DNA mismatch repair protein msh6 [K08737]
- CC1G_05221: DNA mismatch repair protein MSH2 [K08735]
- CC1G_03897: DNA mismatch repair protein MSH3 [K08736]
- CC1G_14675: hypothetical protein [K08739]
- CC1G_11113: purine nucleotide binding protein [K10754]
- CC1G_01803: replication factor C subunit 4 [K10755]
- CC1G_10825: replication factor C [K10755]
- CC1G_00877: DNA replication factor [K10756]
- CC1G_11164: DNA clamp loader [K10756]
- CC1G_05633: PCNA [K04802]
- CC1G_02550: exodeoxyribonuclease 1 [K10746; EC 3.1.-.-]
- CC1G_01113: replication factor-A protein 1 [K07466]
- CC1G_13904: hypothetical protein [K10739]
- CC1G_02450: hypothetical protein [K10740]
- CC1G_05692: delta DNA polymerase [K02327; EC 2.7.7.7]
- CC1G_11690: delta DNA polymerase [K02327; EC 2.7.7.7]
- CC1G_03792: DNA polymerase subunit delta-2 [K02328]
- CC1G_00910: hypothetical protein [K03504]
- CC1G_14810: hypothetical protein [K03505]
- CC1G_11289: DNA ligase I [K10747; EC 6.5.1.1, 6.5.1.6, 6.5.1.7]

The pathway described above: Mismatch repair - Coprinopsis cinerea (gray shag)
KEGG pathway cci03430
Class: Genetic Information Processing > Replication and repair
